Organism: Thermocoleostomius sinensis A174, genome GCF_026802175.1 (Cyanobacteriota); 4 of 10 orthologous groups of one pathway present.

- ThrA, Homoserine dehydrogenase (COG0460; EC 1.1.1.3): OXH18_RS07920 (WP_268611966.1, 444 aa)
  (1) L-homoserine + NAD(+) = L-aspartate 4-semialdehyde + NADH + H(+). (2) L-homoserine + NADP(+) = L-aspartate 4-semialdehyde + NADPH + H(+)
- MetH1, Methionine synthase I (cobalamin-dependent), methyltransferase domain (COG0646; EC 2.1.1.13): OXH18_RS00585 (WP_268610448.1, 1226 aa)
  (6S)-5-methyl-5,6,7,8-tetrahydrofolate + L-homocysteine = (6S)-5,6,7,8-tetrahydrofolate + L-methionine
- MetH2, Methionine synthase I, cobalamin-binding domain (COG1410; EC 2.1.1.13): OXH18_RS00585 (WP_268610448.1, 1226 aa)
  (6S)-5-methyl-5,6,7,8-tetrahydrofolate + L-homocysteine = (6S)-5,6,7,8-tetrahydrofolate + L-methionine
- MetK, S-adenosylmethionine synthetase (COG0192; EC 2.5.1.6): OXH18_RS17270 (WP_268608367.1, 420 aa)
  L-methionine + ATP + H2O = S-adenosyl-L-methionine + phosphate + diphosphate
Not found in this genome: MetA (COG1897), MetC (COG0626), MET2 (COG2021), MET17 (COG2873), MetE (COG0620), MetK2 (COG1812)

Pathway or system: Methionine biosynthesis.
